Tricarboxylic acid cycle in Mycobacterium intermedium

Class: Carbohydrate metabolism. Proteins placed by automatic annotation (unreviewed entries).

Sub-pathway: succinyl-CoA from 2-oxoglutarate (dehydrogenase route)
Step 1 of 1: dihydrolipoyllysine-residue succinyltransferase (EC 2.3.1.61); oxoglutarate dehydrogenase (succinyl-transferring) (EC 1.2.4.2); 2-oxoglutarate decarboxylase (EC 4.1.1.71); 2-hydroxy-3-oxoadipate synthase (EC 2.2.1.5). Genes: kgd (BST27_18775, A0A1E3S6N9)
  N(6)-[(R)-dihydrolipoyl]-L-lysyl-[protein] + succinyl-CoA = N(6)-[(R)-S(8)-succinyldihydrolipoyl]-L-lysyl-[protein] + CoA [RHEA:15213]
  N(6)-[(R)-lipoyl]-L-lysyl-[protein] + 2-oxoglutarate + H(+) = N(6)-[(R)-S(8)-succinyldihydrolipoyl]-L-lysyl-[protein] + CO2 [RHEA:12188]
  2-oxoglutarate + H(+) = succinate semialdehyde + CO2 [RHEA:10524]
  glyoxylate + 2-oxoglutarate + H(+) = 2-hydroxy-3-oxoadipate + CO2 [RHEA:14341]

Sub-pathway: succinate from succinyl-CoA (ligase route)
Step 1 of 1: succinate--CoA ligase (ADP-forming) (EC 6.2.1.5); succinate--CoA ligase (GDP-forming) (EC 6.2.1.4). Genes: sucD (BST27_21905, A0A1E3SHI0), sucC (BST27_21910, A0A1E3SIP6)
  succinate + ATP + CoA = succinyl-CoA + ADP + phosphate [RHEA:17661]
  GTP + succinate + CoA = succinyl-CoA + GDP + phosphate [RHEA:22120]

Sub-pathway: fumarate from succinate (eukaryal route)
Step 1 of 1: succinate dehydrogenase (EC 1.3.5.1). Genes: BST27_20615 (A0A1E3SB89)
  a quinone + succinate = fumarate + a quinol [RHEA:40523]

Sub-pathway: (S)-malate from fumarate
Step 1 of 1: fumarate hydratase (EC 4.2.1.2). Genes: aspA (BST27_21535, A0A1E3SBA0)
  (S)-malate = fumarate + H2O [RHEA:12460]

Sub-pathway: oxaloacetate from (S)-malate (quinone route)
Step 1 of 1: malate dehydrogenase (quinone) (EC 1.1.5.4). Genes: mqo (BST27_02795, A0A1E3SMR1)
  (S)-malate + a quinone = a quinol + oxaloacetate [RHEA:46012]

Sub-pathway: isocitrate from oxaloacetate
Step 1 of 2: citrate synthase (unknown stereospecificity) (EC 2.3.3.16); citrate (Si)-synthase (EC 2.3.3.1). Genes: BST27_10915 (A0A1E3SAF3)
  oxaloacetate + acetyl-CoA + H2O = citrate + CoA + H(+) [RHEA:16845]
Step 2 of 2: aconitate hydratase (EC 4.2.1.3); 2-methylisocitrate dehydratase (EC 4.2.1.99). Genes: acnA (BST27_19905, A0A1E3S790)
  citrate = D-threo-isocitrate [RHEA:10336]
  (2S,3R)-3-hydroxybutane-1,2,3-tricarboxylate = 2-methyl-cis-aconitate + H2O [RHEA:17941]

Not placed at a step:
Other members. Genes: BST27_10880 (A0A1E3S9X7)
